# LOC103834838 targets

Organism: Brassica rapa
Source: PlantRegMap

Genes with the motif in their promoter (852):
LOC103843146, TRNAS-AGA, LOC103866317, LOC103835317, LOC103861423, LOC103874775, LOC103874136, LOC103874579, LOC103861398, LOC103866191, LOC103854532, LOC103828201, LOC103856315, LOC103873713, LOC103846606, LOC103861647, LOC103853146, LOC103869391, LOC103873369, LOC103861282, TRNAP-UGG, LOC103849466, LOC103827767, LOC103872371, LOC103847585,
LOC103844936, LOC103836039, LOC103864966, LOC103860368, LOC103830814, LOC103848606, LOC103829058, LOC103830052, LOC103869249, LOC103846481, LOC103872381, LOC103847935, LOC103838053, LOC103856961, LOC103846532, LOC103861304, LOC103831895, LOC103840052, LOC103841139, LOC103842969, LOC103856518, LOC103852293, LOC103851265, LOC103863031, LOC103832371,
LOC103870944, LOC103827900, LOC103855217, LOC103859939, LOC103870024, LOC103861888, LOC103844544, LOC103853285, LOC103873120, LOC103830440, LOC103846582, LOC103834941, LOC103859060, LOC103860109, LOC103864256, LOC103874662, LOC103875247, LOC103861507, LOC103837316, LOC103859298, LOC103852733, LOC103854831, LOC103869251, LOC103842493, LOC103874975,
LOC103862831, LOC103828846, LOC103848358, LOC103847750, LOC103857413, LOC103837408, LOC103854028, LOC103851302, LOC103840631, LOC103832861, LOC103861900, LOC103831614, LOC103855065, LOC103850588, LOC103869158, LOC103859774, LOC103860936, LOC103833946, LOC103839670, LOC103842465, LOC103859207, LOC103874586, LOC103857952, LOC103867182, LOC103861341,
LOC103828766, LOC103868037, LOC103838766, LOC103841679, LOC103836207, LOC103861605, LOC103831899, LOC103865638, LOC103837614, LOC103837302, LOC103828663, LOC103847331, LOC103857852, LOC103843697, LOC103832485, LOC103870197, LOC103871099, LOC103845227, LOC103863665, LOC103846516, LOC103839525, LOC103856052, LOC103864004, LOC103836326, LOC103848856,
LOC103827757, LOC103848475, LOC103861896, LOC103844426, LOC103872505, LOC103844583, LOC103841936, LOC103874209, LOC103841301, LOC103832528, LOC103841133, LOC103867876, LOC103863511, LOC103855299, LOC103837613, LOC103838330, LOC103856344, LOC103863372, LOC103843439, LOC103842198, LOC103865475, LOC103858785, LOC103828977, LOC103837182, LOC103835965,
LOC103866858, LOC103860372, LOC103831187, LOC103850121, LOC103849438, LOC103842837, LOC103860478, LOC103842978, LOC103834015, LOC103851127, LOC103864383, LOC103842518, LOC103852677, LOC103848735, LOC103852559, LOC103874556, LOC103872722, LOC103829357, LOC103845070, LOC103850316, LOC103841864, LOC103858862, LOC103865782, LOC103873667, LOC103843870,
LOC103833851, LOC103836352, LOC103861492, LOC103840900, LOC103840303, LOC103842738, LOC103871727, LOC103869333, LOC103843466, LOC103838321, LOC103844132, LOC103860094, LOC103867213, LOC103847328, LOC103847389, LOC103835206, LOC103864679, LOC103844112, LOC103871770, TRNAS-UGA, LOC103854917, LOC103858989, LOC103844024, LOC103863385, LOC103838494,
LOC103861767, LOC103852708, LOC103840105, LOC103827898, LOC103832153, LOC103833598, LOC103844048, LOC103862226, LOC103873129, LOC103857897, LOC103850258, LOC103859510, LOC103841834, LOC103871069, LOC103843189, LOC103831971, LOC103859556, LOC103850639, LOC103867780, LOC103859684, LOC103860987, LOC103854025, LOC103865394, LOC103838059, LOC103869910,
LOC103846177, LOC103868217, LOC103843105, LOC103838316, LOC103830999, LOC103854006, LOC103841290, LOC103863663, LOC103839937, LOC103850408, LOC103830271, LOC103832500, LOC103875370, LOC103831740, LOC103838578, LOC103866918, LOC103830278, LOC103830717, LOC103832499, LOC103847780, LOC103842739, LOC103872714, LOC103866408, LOC103846524, LOC103870902,
LOC103844111, LOC103856051, LOC103851631, LOC103861263, LOC103829020, LOC103850798, LOC103858226, LOC103852804, LOC103843962, TRNAQ-CUG, LOC103845570, LOC103860131, LOC103849241, LOC103866973, LOC103828527, LOC103831030, LOC103875437, LOC103858364, LOC103866627, LOC103829810, LOC103863571, LOC103831798, LOC103866391, LOC103841302, LOC103858539,
LOC103847787, LOC103857326, LOC103829855, LOC103859904, LOC103867230, LOC103839863, LOC103843416, LOC103857597, LOC103830839, LOC103829559, LOC103848716, TRNAS-GCU, LOC103872729, LOC103836130, LOC103872813, LOC103845215, LOC103859390, TRNAN-GUU, LOC103837649, LOC103874009, LOC103860137, LOC103839648, LOC103829214, LOC103828592, LOC103835423,
LOC103834470, LOC103862190, LOC103828005, LOC103874466, LOC103861482, LOC103847453, LOC103862233, LOC103850265, LOC103840491, LOC103842838, LOC103870636, LOC103874284, LOC103828438, LOC103858824, LOC103852158, LOC103857302, LOC103867340, LOC103872451, LOC103868180, LOC103844050, LOC103852449, LOC103853916, LOC103837942, LOC103859493, LOC103851678,
LOC103840750, LOC103846411, LOC103846143, LOC103863379, LOC103839304, LOC103836022, LOC103866137, LOC103836983, LOC103865632, LOC103867646, LOC103870126, LOC103857487, LOC103842251, LOC103846271, LOC103856149, LOC103871753, LOC103863165, LOC103833294, LOC103871768, LOC103846927, LOC103862010, LOC103843010, LOC103832123, LOC103870018, LOC103846518,
LOC103855628, LOC103867681, LOC103861082, LOC103828616, LOC103853067, LOC103843347, LOC103846605, LOC103832857, LOC103858437, LOC103856259, LOC103853398, LOC103853361, LOC103829326, LOC103866451, LOC103838012, LOC103871996, LOC103855420, LOC103857257, LOC103853100, LOC103837542, LOC103869153, LOC103848328, LOC103874770, LOC103831914, LOC103874354,
LOC103860265, LOC103857121, LOC103833763, LOC103838693, LOC103856737, LOC103837721, LOC103853665, LOC103837919, LOC103828148, LOC103843429, LOC103866656, LOC103842861, LOC103871400, LOC103844158, LOC103828536, LOC103860503, LOC103838823, LOC103834279, LOC103844032, LOC103838331, LOC103865266, LOC103838532, LOC103858769, LOC103829554, LOC103860101,
LOC103864495, LOC103833991, LOC103857982, LOC103867186, LOC103867485, LOC103860568, LOC103873791, LOC103840712, LOC103873370, LOC103857888, LOC103843313, LOC103835279, LOC103854172, LOC103869010, LOC103862849, LOC103858860, LOC103843788, LOC103839358, LOC103844785, LOC103846676, LOC103866019, LOC103866578, LOC103837305, LOC103863085, LOC103835477,
LOC103829112, LOC103861363, LOC103860643, LOC103834793, LOC103837122, LOC103838117, LOC103830858, LOC103867798, LOC103868398, LOC103872322, LOC103849739, LOC103865188, LOC103869990, LOC103856721, LOC103828147, LOC103868077, LOC103852611, LOC103841055, LOC103841116, LOC103856479, LOC103837641, LOC103840304, LOC103862449, LOC103853994, LOC103860164,
LOC103845513, LOC103838413, LOC103859059, LOC103858885, LOC103831901, LOC103870738, LOC103850125, LOC103850589, LOC103848109, LOC103841957, LOC103842865, LOC103858009, LOC103839555, LOC103866773, LOC103843761, LOC103867625, LOC103830486, LOC103851642, LOC103845921, LOC103843209, LOC103844183, LOC103842339, LOC103866332, LOC103829983, LOC103863685,
LOC103874104, LOC103860190, LOC103871101, LOC103870363, LOC103835036, LOC103873165, LOC103853464, LOC103840664, LOC103835967, LOC103843245, TRNAI-UAU, LOC103872348, LOC103859683, LOC103861565, LOC103840205, LOC103851530, LOC103875026, LOC103827929, LOC103846471, LOC103865686, LOC103835035, LOC103860268, LOC103830824, LOC103864885, LOC103874808,
LOC103830436, LOC103843926, LOC103835741, LOC103839351, LOC103843462, LOC103872550, LOC103827975, LOC103846523, LOC103875313, LOC103861447, LOC103847101, LOC103837355, LOC103852096, LOC103874863, LOC103836501, LOC103851934, LOC103833563, LOC103860362, LOC103858351, LOC103859555, LOC103856609, LOC103848572, LOC103871762, LOC103859209, LOC103864161,
LOC103853677, LOC103839514, LOC103875198, LOC103850399, LOC103855005, LOC103864251, LOC103854705, LOC103851626, LOC103863816, LOC103860750, LOC103830863, LOC103842630, LOC103848962, LOC103858018, LOC103856002, LOC103829009, LOC103864254, LOC103829262, LOC103833256, LOC103837537, LOC103848397, LOC103831892, LOC103837292, LOC103858887, LOC103852483,
LOC103841937, LOC103861444, LOC103835868, LOC103846736, LOC103852025, LOC103869205, LOC103863413, LOC103868898, LOC103857507, LOC103839182, LOC103831910, LOC103858877, LOC103858176, LOC103841071, LOC103843969, LOC103836522, LOC103855869, LOC103866875, LOC103857864, LOC103873492, LOC103846602, LOC103868642, LOC103865767, LOC103860795, LOC103839976,
LOC103847463, LOC103864364, LOC103836054, LOC103841136, LOC103839962, LOC103844428, LOC103870894, LOC103834508, LOC103850869, LOC103859118, LOC103844958, LOC103854932, LOC103857914, LOC103828084, LOC103859920, LOC103841056, LOC103840632, LOC103873260, LOC103852198, LOC103870535, LOC103858742, LOC103841169, LOC103856153, LOC103865454, LOC103857193,
LOC103855464, LOC103836537, LOC103850442, LOC103834091, LOC103838518, LOC103854770, LOC103839456, LOC103852298, LOC103835331, LOC103832229, LOC103866495, LOC103847407, LOC103861782, LOC103844938, LOC103833121, LOC103871229, LOC103855228, LOC103872035, LOC103860096, LOC103859175, LOC103842645, LOC103838107, LOC103861074, LOC103873574, LOC103858720,
LOC103870961, LOC103844460, LOC103842500, LOC103870851, LOC103841553, LOC103851658, LOC103855272, LOC103834742, LOC103868176, LOC103874415, LOC103873217, LOC103833191, LOC103828236, LOC103839173, LOC103867536, LOC103870060, LOC103850805, LOC103842863, LOC103875032, LOC103841163, LOC103852112, LOC103829161, LOC103836988, LOC103837914, LOC103845299,
LOC103834366, LOC103844449, LOC103872512, LOC103839608, LOC103871926, LOC103856946, LOC103867980, LOC103867950, LOC103840725, LOC103870960, LOC103851817, LOC103875417, LOC103851521, LOC103842553, LOC103850304, LOC103834200, LOC103850349, LOC103832224, LOC103860425, LOC103875362, LOC103871251, LOC103857525, LOC103831735, LOC103845754, LOC103868972,
TRNAK-CUU, LOC103829934, LOC103830823, LOC103857813, LOC103843689, LOC103862536, LOC103864073, LOC103856181, LOC103870543, LOC103850070, LOC103834197, LOC103874676, LOC103867078, LOC103857741, LOC103844160, LOC103859033, LOC103854076, LOC103847420, LOC103860066, LOC103875455, LOC103856616, LOC103829746, LOC103856812, LOC103857057, LOC103830950,
LOC103871255, LOC103843726, LOC103847460, LOC103830810, LOC103862893, LOC103862457, LOC103837012, LOC103836243, LOC103853807, LOC103855949, LOC103852548, LOC103850161, LOC103865691, LOC103856720, LOC103850908, LOC103831918, LOC103866319, LOC103838875, LOC103835584, LOC103860424, LOC103839506, LOC103856551, LOC103873118, LOC103861399, LOC103852199,
LOC103865707, LOC103830437, LOC103843701, LOC103844756, LOC103858782, LOC103848594, LOC103849548, LOC103860512, LOC103828936, LOC103855379, LOC103866753, LOC103866917, LOC103852661, LOC103827839, LOC103840394, LOC103862689, LOC103861434, LOC103832144, LOC103842173, LOC103842961, LOC103831312, LOC103837836, LOC103832722, LOC103846377, LOC103856977,
LOC103857003, LOC103843785, LOC103861229, LOC103864914, LOC103866845, LOC103851577, LOC103861439, LOC103830725, LOC103870218, LOC103845765, LOC103848394, LOC103865217, LOC103850158, LOC103874283, LOC103863518, LOC103833952, LOC103866433, LOC103841889, LOC103870262, LOC103829505, LOC103858859, LOC103866995, LOC103829818, TRNAG-UCC, LOC103847216,
LOC103849577, LOC103846546, LOC103842740, LOC103868771, LOC103833811, LOC103855312, LOC103848315, LOC103865571, LOC103859822, LOC103853805, LOC103860967, LOC103843433, LOC103865320, LOC103862855, LOC103842862, LOC103829946, LOC103875108, LOC103831240, LOC103838540, LOC103831579, LOC103829909, LOC103855738, LOC103847708, LOC103853020, LOC103866226,
LOC103863856, LOC103828818, LOC103840064, LOC103871706, LOC103846522, LOC103858132, LOC103855025, LOC103846517, LOC103874441, LOC103853570, LOC103836364, LOC103843784, LOC103850852, LOC103866138, LOC103863631, LOC103841868, LOC103847106, LOC103862309, LOC103832494, LOC103869563, LOC103870261, LOC103845814, LOC103870351, LOC103855225, LOC103864274,
LOC103845927, LOC103837219, LOC103842701, LOC103855657, LOC103840166, LOC103837659, LOC103848937, LOC103839444, LOC103852951, LOC103833628, LOC103842944, LOC103855656, LOC103851032, LOC103871793, LOC103862379, LOC103849104, LOC103868405, LOC103851607, LOC103832655, LOC103836451, LOC103859615, LOC103866943, LOC103859985, LOC103873836, LOC103837250,
LOC103861593, LOC103871328
